EMBL GEMs Thalassospira lucentensis MCCC 1A00383 DSM 14000: Aromatic Compounds Degradation, B Ketoadipate pathway
Organism: Thalassospira lucentensis MCCC 1A00383 DSM 14000
16 reactions and 11 genes.
The model file names no subsystems; reactions are grouped by the subsystem or pathway that their identifiers have in BiGG, VMH, KEGG or MetaCyc, so a group may be only a fragment of its pathway.

- ATP + Coenzyme A + Trans 4 Hydroxycinnamate => AMP + Diphosphate + P coumaroyl CoA C30H38N7O18P3S1 in the cytosol. 4-Coumarate:Coa Ligase (AMP-Forming) (EC 6.2.1.12), encoded by WP_022734447.1.
- H2O + P coumaroyl CoA C30H38N7O18P3S1 => Acetyl-CoA + 4-Hydroxybenzaldehyde in the cytosol. Enoyl CoA hydratasealdolase, no gene assigned.
- 4-Hydroxybenzoate + H+ + Nicotinamide adenine dinucleotide phosphate - reduced + O2 => H2O + Nicotinamide adenine dinucleotide phosphate + 3,4-Dihydroxybenzoate in the cytosol. 4 hydroxybenzoate NADPHoxygen oxidoreductase  3 hydroxylating (EC 1.14.13.33), encoded by WP_022732527.1.
- O2 + 3,4-Dihydroxybenzoate => 2 H+ + Cis,cis-Butadiene-1,2,4-tricarboxylate in the cytosol. Protocatechuate 3 4 dioxygenase (EC 1.13.11.3), encoded by WP_022732493.1 and WP_022732494.1.
- H+ + Cis,cis-Butadiene-1,2,4-tricarboxylate => 4-Carboxymuconolactone in the cytosol. MUCCY kt (EC 5.5.1.2), encoded by WP_022732489.1.
- H+ + 4-Carboxymuconolactone => CO2 + 5-Oxo-4,5-dihydrofuran-2-acetate in the cytosol. 4CMLCL kt (EC 4.1.1.44), encoded by WP_051145986.1.
- H2O + 5-Oxo-4,5-dihydrofuran-2-acetate => H+ + 3-Oxoadipate in the cytosol. 3-oxoadipate enol-lactone hydrolase (EC 3.1.1.24), encoded by WP_022732496.1.
- Succinyl-CoA + 3-Oxoadipate => 3-Oxoadipyl-CoA + Succinate in the cytosol. 3-oxoadipate CoA-transferase (EC 2.8.3.6), no gene assigned.
- ATP + Coenzyme A + 3,4-Dihydroxy-trans-cinnamate => AMP + Diphosphate + Caffeoyl-CoA in the cytosol. Feruloyl coenzyme A synthetase  AMP forming (EC 6.2.1.12), encoded by WP_022734447.1.
- H2O + Caffeoyl-CoA => Acetyl-CoA + 3,4-dihydroxybenzaldehyde in the cytosol. Enoyl CoA hydratasealdolase, no gene assigned.
- H2O + Nicotinamide adenine dinucleotide + 3,4-dihydroxybenzaldehyde => 2 H+ + Nicotinamide adenine dinucleotide - reduced + 3,4-Dihydroxybenzoate in the cytosol. VNDH 3, encoded by WP_022733315.1.
- 3-Dehydroshikimate => H2O + 3,4-Dihydroxybenzoate in the cytosol. Dehydroshikimate dehydratase (EC 4.2.1.118), encoded by WP_022733879.1.
- ATP + Coenzyme A + Ferulate => AMP + Diphosphate + Feruloyl-CoA in the cytosol. Feruloyl coenzyme A synthetase  AMP forming (EC 6.2.1.34), encoded by WP_022734447.1.
- H2O + Feruloyl-CoA => Acetyl-CoA + Vanillin in the cytosol. Enoyl coa hydratasealdolase (EC 4.1.2.41), no gene assigned.
- H2O + Nicotinamide adenine dinucleotide + Vanillin => 2 H+ + Nicotinamide adenine dinucleotide - reduced + Vanillate in the cytosol. VanillinNAD oxidoreductase (EC 1.2.1.67), encoded by WP_022733315.1.
- H+ + Nicotinamide adenine dinucleotide - reduced + O2 + Vanillate => Formaldehyde + H2O + Nicotinamide adenine dinucleotide + 3,4-Dihydroxybenzoate in the cytosol. Vanillateoxygen oxidoreductase  demethylating (EC 1.14.13.82), encoded by WP_022731284.1 and WP_022731286.1.

Genes: WP_022734447.1, WP_051145986.1, WP_022732527.1, WP_022733879.1, WP_022732489.1, WP_022732496.1, WP_022732493.1, WP_022732494.1, WP_022733315.1, WP_022731284.1, WP_022731286.1